A KEGG organism pathway
Organism: Drosophila hydei (Eukaryotes > Animals > Insects > Diptera)
Projected from a reference pathway through KEGG orthologs, so not all of it need apply to this organism.

Interactions and regulation (reference wiring, genes placed by orthology)
  Key: -> activation, -| inhibition, => induced expression, =| repressed expression, --- binding, -+- dissociation, ..> indirect effect, -/- lost interaction, ... state change.
  fs(1)M3 -> 111604001 [TRK]
  111604001 [TRK] -> tor
  tor -> Shc
  Shc -> Sos
  Sos -> Ras85D
  Ras85D -> 111602415 [BRAF]
  111602415 [BRAF] --- 14-3-3zeta
  111602415 [BRAF] phosphorylates Dsor1
  Dsor1 phosphorylates rl
  rl -| cic; gro; aop (phosphorylation)
  rl phosphorylates pnt
  pnt => pros; 111597984 [PHYL]
  111597984 [PHYL] --- sinah/sina; ttk
  ttk =| 111594248 [LZ]
  111594248 [LZ] => pros
  sinah/sina --- ebi
  sinah/sina -> eff/111601581 [UBE2D]
  eff/111601581 [UBE2D] -| ttk (ubiquitination)
  gro =| tll; hkb
  cic =| tll; hkb
  aop =| pros; 111594248 [LZ]; 111597984 [PHYL]
  fs(1)N -> 111604001 [TRK]
  tsl -> 111604001 [TRK]
  aos -| 111598928 [SPI]/111600523 [SPI]
  111598928 [SPI]/111600523 [SPI] -> Egfr
  Egfr -> Shc
  vn -> Egfr
  111600607 [GRK] -> Egfr
  kek1 -| Egfr
  vap -| Ras85D
  111601066 [KRN] -> Egfr
  sty -| drk
  sty -> RasGAP1
  drk -> Sos
  RasGAP1 -| Ras85D
  mts dephosphorylates ksr and 111602415 [BRAF]
  ksr --- 14-3-3zeta
  cnk -> 111602415 [BRAF]
  cnk --- ave
  PTP-ER -| rl (dephosphorylation)
  msk -> rl
  edl -| pnt; aop
  emb -| aop
  Src42A phosphorylates Dok
  Dok -> Shark
  Shark ..> 111602881 [TNIK]
  111602881 [TNIK] phosphorylates 111595007 [MAP3K9] and Tak1 group (Tak1, 111593773 [MAP3K7], 111595678 [MAP3K7], 111601711 [MAP3K7], 111601887 [MAP3K7], 115482858 [MAP3K7])
  111602881 [TNIK] --- Traf6
  Traf6 --- Tak1 group
  Tak1 group phosphorylates hep and Mkk4
  Mkk4 phosphorylates bsk
  bsk phosphorylates 111593729 [JUN]/115483446 [JUN]
  bsk -| aop (phosphorylation)
  aop =| dpp; chic; puc; hid
  puc -| bsk (dephosphorylation)
  111593729 [JUN]/115483446 [JUN] --- kay
  hep phosphorylates bsk
  111595007 [MAP3K9] phosphorylates hep
  Src64B phosphorylates Dok
  Btk29A phosphorylates Dok
  peb -| the complex of 111593729 [JUN]/115483446 [JUN] + kay
  the complex of 111593729 [JUN]/115483446 [JUN] + kay => dpp; chic; puc; hid
  raw/115482732 [RAW] -| the complex of 111593729 [JUN]/115483446 [JUN] + kay
  egr -> wgn
  wgn -> Traf6
  RhoL group (RhoL, Rac1, Rac2, Mtl) -> 111602881 [TNIK]; 111595007 [MAP3K9]
  alph -| 111595007 [MAP3K9]; Tak1 group (dephosphorylation)
  Cka --- bsk; hep; 111593729 [JUN]/115483446 [JUN]; kay
  CYLD -> Traf6
  Tab2 --- Traf6; Tak1 group
  Mekk1 phosphorylates lic
  lic phosphorylates p38b/111596502 [P38]
  p38b/111596502 [P38] ..> 111600607 [GRK]
  p38b/111596502 [P38] phosphorylates Atf-2 and Mef2
  p38b/111596502 [P38] => bi (indirect effect)
  Atf-2 => Duox
  Mef2 => Sod2
  Ask1 phosphorylates lic
  Tak1 group phosphorylates lic
  111595007 [MAP3K9] phosphorylates lic
  dpp -> tkv
  tkv ..> p38b/111596502 [P38]

Genes
  tsl (111595954): torso-like protein [K12377]
  111604001: protein trunk [K20226]
  fs(1)M3 (111597258): uncharacterized protein LOC111597258 [K20227]
  fs(1)N (111601907): uncharacterized protein LOC111601907 [K20228]
  tor (111604089): tyrosine-protein kinase receptor torso [K12378; EC 2.7.10.1]
  aos (111604686): protein giant-lens [K02104]
  vn (111594840): protein vein isoform X1 [K16690]
  111598928: protein spitz-like [K20229]
  111600523: protein spitz [K20229]
  111600607: protein gurken [K02447]
  111601066: protein spitz [K16691]
  Egfr (111592533): epidermal growth factor receptor isoform X1 [K04361; EC 2.7.10.1]
  kek1 (111592900): uncharacterized protein LOC111592900 [K20230]
  boss (111602998): protein bride of sevenless [K04623]
  Shc (111603738): SHC-transforming protein 1 [K06279]
  drk (111599694): protein enhancer of sevenless 2B [K04364]
  Sos (111594674): protein son of sevenless [K03099]
  sty (111601042): LOW QUALITY PROTEIN: protein sprouty [K17383]
  Ras85D (111593326): ras-like protein 1 [K07827]
  vap (111605549): ras GTPase-activating protein 1 isoform X1 [K04352]
  RasGAP1 (111599801): GTPase-activating protein isoform X1 [K12380]
  111602415: raf homolog serine/threonine-protein kinase Raf isoform X1 [K04365; EC 2.7.11.1]
  14-3-3zeta (111593731): 14-3-3 protein zeta isoform X1 [K16197]
  mts (111602517): serine/threonine-protein phosphatase PP2A [K04382; EC 3.1.3.16]
  cnk (111600570): uncharacterized protein LOC111600570 [K17536]
  ave (111601202): protein aveugle [K28209]
  ksr (111603563): kinase suppressor of Ras 2 [K18529; EC 2.7.11.1]
  Dsor1 (111598354): dual specificity mitogen-activated protein kinase kinase dSOR1 isoform X1 [K04368; EC 2.7.12.2]
  rl (111594679): mitogen-activated protein kinase ERK-A [K04371; EC 2.7.11.24]
  PTP-ER (111593854): uncharacterized protein LOC111593854 [K20220; EC 3.1.3.48]
  msk (111601728): importin-7 [K20223]
  cic (111601526): putative transcription factor capicua isoform X4 [K20225]
  tll (111602000): protein tailless [K08545]
  gro (111595167): protein groucho [K04497]
  hkb (111596030): zinc finger protein 420 [K12379]
  pnt (111596599): ETS-like protein pointed isoform X2 [K02678]
  aop (111599357): ets DNA-binding protein pokkuri [K03211]
  edl (111604157): uncharacterized protein LOC111604157 [K20232]
  emb (111600498): exportin-1 [K14290]
  ttk (111594415): protein tramtrack, alpha isoform isoform X1 [K09237]
  111597984: protein phyllopod [K20233]
  sinah (111594873): probable E3 ubiquitin-protein ligase sinah isoform X1 [K04506; EC 2.3.2.27]
  sina (111594874): E3 ubiquitin-protein ligase sina [K04506; EC 2.3.2.27]
  ebi (111599043): F-box-like/WD repeat-containing protein ebi [K04508]
  111601581: ubiquitin-conjugating enzyme E2 4-like [K06689; EC 2.3.2.23]
  [EC:2.3.2.23]
  eff (111602019): ubiquitin-conjugating enzyme E2-17 kDa [K06689; EC 2.3.2.23]
  111594248: protein lozenge [K20214]
  pros (115482740): homeobox protein prospero isoform X1 [K20211]
  egr (111600640): protein eiger isoform X1 [K16678]
  wgn (111603219): tumor necrosis factor receptor superfamily member wengen [K16679]
  Dok (111602866): putative uncharacterized protein DDB_G0277255 [K20234]
  Src42A (111603185): tyrosine-protein kinase Src42A isoform X1 [K08892; EC 2.7.10.2]
  Src64B (111599411): tyrosine-protein kinase Src64B isoform X1 [K05704; EC 2.7.10.2]
  Btk29A (111596216): tyrosine-protein kinase Btk29A isoform X1 [K07364; EC 2.7.10.2]
  Shark (111598016): tyrosine-protein kinase Shark [K17512; EC 2.7.10.2]
  111602881: serine/threonine-protein kinase mig-15 isoform X1 [K08840; EC 2.7.11.1]
  RhoL (111593323): ras-like GTP-binding protein RhoL isoform X1 [K04392]
  Rac1 (111595393): ras-related protein Rac1 [K04392]
  Rac2 (111602902): ras-related protein Rac2 [K04392]
  Mtl (111603496): ras-related C3 botulinum toxin substrate 1 [K04392]
  Traf6 (111594992): TNF receptor-associated factor 6 [K03175; EC 2.3.2.27]
  CYLD (111594741): ubiquitin carboxyl-terminal hydrolase CYLD isoform X3 [K08601; EC 3.4.19.12]
  Tab2 (111594609): LOW QUALITY PROTEIN: AF4/FMR2 family member 4 [K04404]
  111595007: mitogen-activated protein kinase kinase kinase-like isoform X2 [K04417; EC 2.7.11.25]
  Tak1 (111593077): mitogen-activated protein kinase kinase kinase 7 [K04427; EC 2.7.11.25]
  111593773: mitogen-activated protein kinase kinase kinase 7-like [K04427; EC 2.7.11.25]
  111595678: mitogen-activated protein kinase kinase kinase 7-like [K04427; EC 2.7.11.25]
  111601711: putative mitogen-activated protein kinase kinase kinase 7-like [K04427; EC 2.7.11.25]
  111601887: mitogen-activated protein kinase kinase kinase 7-like [K04427; EC 2.7.11.25]
  115482858: tyrosine-protein kinase JAK2-like [K04427; EC 2.7.11.25]
  alph (111604253): protein phosphatase 1B isoform X1 [K04461; EC 3.1.3.16]
  hep (111593442): dual specificity mitogen-activated protein kinase kinase hemipterous [K04431; EC 2.7.12.2]
  Mkk4 (111604816): dual specificity mitogen-activated protein kinase kinase 4 [K04430; EC 2.7.12.2]
  bsk (111603998): stress-activated protein kinase JNK [K04440; EC 2.7.11.24]
  Cka (111595764): striatin-4 isoform X1 [K17608]
  111593729: transcription factor AP-1 [K04448]
  115483446: transcription factor AP-1-like [K04448]
  kay (111597886): transcription factor kayak isoform X1 [K09031]
  peb (111593638): zinc finger protein 236 [K20210]
  raw (111600347): uncharacterized protein LOC111600347 isoform X3 [K20235]
  115482732: uncharacterized protein LOC115482732 isoform X1 [K20235]
  dpp (111599355): protein decapentaplegic [K04662]
  chic (111602346): profilin [K05759]
  puc (111605464): tyrosine-protein phosphatase vhp-1 [K20216; EC 3.1.3.16, 3.1.3.48]
  hid (111599228): cell death protein hid [K20016]
  tkv (111599898): bone morphogenetic protein receptor type-1B [K13578; EC 2.7.11.30]
  Mekk1 (111602613): mitogen-activated protein kinase kinase kinase 4 isoform X1 [K04428; EC 2.7.11.25]
  Ask1 (111596705): mitogen-activated protein kinase kinase kinase 15 [K04426; EC 2.7.11.25]
  lic (111593410): dual specificity mitogen-activated protein kinase kinase 6 [K04432; EC 2.7.12.2]
  p38b (111594644): mitogen-activated protein kinase p38b [K04441; EC 2.7.11.24]
  111596502: mitogen-activated protein kinase p38a-like [K04441; EC 2.7.11.24]
  Atf-2 (111593910): cyclic AMP-dependent transcription factor ATF-7 isoform X1 [K04450]
  Duox (111592500): dual oxidase [K13411; EC 1.6.3.1, 1.11.1.-]
  bi (111596796): optomotor-blind protein [K10176]
  Mef2 (111597646): myocyte-specific enhancer factor 2 isoform X1 [K09260]
  Sod2 (111592548): superoxide dismutase [Mn], mitochondrial [K04564; EC 1.15.1.1]

The pathway described above: MAPK signaling pathway - fly - Drosophila hydei
KEGG pathway dhe04013
Class: Environmental Information Processing > Signal transduction
